# Pertussis - Rhodoferax sp. WC2427
KEGG pathway rhof05133
Organism: Rhodoferax sp. WC2427 (Prokaryotes > Bacteria > Betaproteobacteria > Rhodoferax)
Projected from a reference pathway through KEGG orthologs, so not all of it need apply to this organism.
Class: Human Diseases > Infectious disease: bacterial

Genes
- AB3G31_08310: HlyD family type I secretion periplasmic adaptor subunit [K11003]
- AB3G31_08315: peptidase domain-containing ABC transporter [K11004]
- AB3G31_12270: TolC family outer membrane protein [K12340]
